Coenzyme metabolism > iron-sulfur cluster assembly machinery
Chlamydomonas reinhardtii, MapMan bin assignment (PLAZA 5.0)

Identifier: 7.11
Parent bin: Coenzyme metabolism
Child terms with annotated genes: Coenzyme metabolism > iron-sulfur cluster assembly machinery > plastidial SUF system (11); Coenzyme metabolism > iron-sulfur cluster assembly machinery > mitochondrial ISC system (18); Coenzyme metabolism > iron-sulfur cluster assembly machinery > cytosolic CIA system (6); Coenzyme metabolism > iron-sulfur cluster assembly machinery > plastid-to-cytosol iron-sulfur cluster transfer (1)

Coenzyme metabolism > iron-sulfur cluster assembly machinery > plastidial SUF system (11):
CHLRE_01g045902v5, CHLRE_03g164550v5, CHLRE_06g309717v5, CHLRE_07g339700v5, CHLRE_09g394701v5, CHLRE_12g513950v5, CHLRE_12g525650v5, CHLRE_12g552850v5, CHLRE_15g643600v5, CHLRE_17g710800v5, CHLRE_18g748447v5

Coenzyme metabolism > iron-sulfur cluster assembly machinery > mitochondrial ISC system (18):
- CHLRE_12g559950v5 (uncharacterized protein)
- CHLRE_13g568850v5 (uncharacterized protein)
- CHLRE_09g400775v5 (uncharacterized protein)
- CHLRE_10g459000v5 (uncharacterized protein)
- CHLRE_14g633000v5 (uncharacterized protein)
- CHLRE_12g507559v5 (uncharacterized protein)
- CHLRE_11g467718v5 (uncharacterized protein)
- CHLRE_03g173200v5 (uncharacterized protein)
- CHLRE_08g382850v5 (uncharacterized protein)
- CHLRE_10g427050v5 (uncharacterized protein)
- CHLRE_17g727650v5 (uncharacterized protein)
- CHLRE_10g443000v5 (uncharacterized protein)
- CHLRE_12g538350v5 (uncharacterized protein)
- CHLRE_09g393200v5 (uncharacterized protein)
- CHLRE_12g504150v5 (uncharacterized protein)
- CHLRE_12g561550v5 (uncharacterized protein)
- CHLRE_02g146250v5 (uncharacterized protein)
- CHLRE_13g562550v5 (uncharacterized protein)

Coenzyme metabolism > iron-sulfur cluster assembly machinery > cytosolic CIA system (6):
CHLRE_03g200550v5, CHLRE_08g374400v5, CHLRE_11g475350v5, CHLRE_11g479700v5, CHLRE_12g494400v5, CHLRE_13g605050v5

Coenzyme metabolism > iron-sulfur cluster assembly machinery > plastid-to-cytosol iron-sulfur cluster transfer (1):
- CHLRE_01g050550v5 (uncharacterized protein)
